Lelliottia_amnigena_S3_bc3__testmultiplegenomes_RAST_fbamodel_SEED_model (TheMEMOLab/SalmonMicrobialGenomeAtlas_SMGA): Pyruvate metabolism
Organism: Lelliottia amnigena
13 reactions and 21 genes.
The model file names no subsystems; reactions are grouped by the subsystem or pathway that their identifiers have in BiGG, VMH, KEGG or MetaCyc, so a group may be only a fragment of its pathway.

1. S Lactoylglutathione hydrolase (rxn01274_c0), EC 3.1.2.6
   H2O + (R)-S-Lactoylglutathione -> GSH + H+ + D-Lactate  (cytosol_0)
   Genes: Lelliottia_amnigena_S3_bc3__testmultiplegenomes.RAST.CDS.3374

2. S Lactoylglutathione methylglyoxal lyase isomerizing (rxn01834_c0), EC 4.4.1.5
   (R)-S-Lactoylglutathione <-> GSH + 2-Oxopropanal  (cytosol_0)
   Genes: Lelliottia_amnigena_S3_bc3__testmultiplegenomes.RAST.CDS.4470

3. Lactate NAD plus oxidoreductase (rxn00500_c0), EC 1.1.1.28
   NAD + D-Lactate <-> NADH + Pyruvate + H+  (cytosol_0)
   Genes: Lelliottia_amnigena_S3_bc3__testmultiplegenomes.RAST.CDS.916 or Lelliottia_amnigena_S3_bc3__testmultiplegenomes.RAST.CDS.4725

4. ATP:pyruvate,water phosphotransferase (rxn00147_c0), EC 2.7.9.2
   H2O + ATP + Pyruvate -> Phosphate + AMP + Phosphoenolpyruvate + 3 H+  (cytosol_0)
   Genes: Lelliottia_amnigena_S3_bc3__testmultiplegenomes.RAST.CDS.4413 or Lelliottia_amnigena_S3_bc3__testmultiplegenomes.RAST.CDS.4412

5. phosphate oxaloacetate carboxy lyase adding phosphatephosphoenolpyruvate forming (rxn00251_c0), EC 4.1.1.31
   Phosphate + Oxaloacetate + H+ <-> H2O + CO2 + Phosphoenolpyruvate  (cytosol_0)
   Genes: Lelliottia_amnigena_S3_bc3__testmultiplegenomes.RAST.CDS.2384

6. Acetyl-CoA:formate C-acetyltransferase (rxn00157_c0), EC 2.3.1.54
   CoA + Pyruvate -> Acetyl-CoA + Formate  (cytosol_0)
   Genes: Lelliottia_amnigena_S3_bc3__testmultiplegenomes.RAST.CDS.3931 or Lelliottia_amnigena_S3_bc3__testmultiplegenomes.RAST.CDS.1858 or Lelliottia_amnigena_S3_bc3__testmultiplegenomes.RAST.CDS.4027

7. acetyl CoA glyoxylate C acetyltransferase thioester hydrolysing carboxymethyl forming (rxn00330_c0), EC 2.3.3.9, 4.1.3.2
   H2O + Acetyl-CoA + Glyoxalate -> CoA + H+ + L-Malate  (cytosol_0)
   Genes: Lelliottia_amnigena_S3_bc3__testmultiplegenomes.RAST.CDS.2786

8. (S)-Malate:(acceptor) oxidoreductase (rxn00935_c0), EC 1.1.5.4
   FAD + H+ + L-Malate <-> Oxaloacetate + FADH2  (cytosol_0)
   Genes: Lelliottia_amnigena_S3_bc3__testmultiplegenomes.RAST.CDS.978 or Lelliottia_amnigena_S3_bc3__testmultiplegenomes.RAST.CDS.979

9. S malate NAD plus oxidoreductase decarboxylating (rxn00159_c0), EC 1.1.1.38, 1.1.1.39
   NAD + L-Malate -> NADH + CO2 + Pyruvate  (cytosol_0)
   Genes: Lelliottia_amnigena_S3_bc3__testmultiplegenomes.RAST.CDS.75

10. (S)-Lactate:ferricytochrome-c 2-oxidoreductase (rxn00145_c0), EC 1.1.2.3
   2 Cytochrome c3+ + L-Lactate <-> Pyruvate + 2 H+ + 2 Cytochrome c2+  (cytosol_0)
   Genes: Lelliottia_amnigena_S3_bc3__testmultiplegenomes.RAST.CDS.2684

11. (S)-Malate:NADP+ oxidoreductase(oxaloacetate-decarboxylating) (rxn00161_c0), EC 1.1.1.40
   NADP + L-Malate -> NADPH + CO2 + Pyruvate  (cytosol_0)
   Genes: Lelliottia_amnigena_S3_bc3__testmultiplegenomes.RAST.CDS.1147

12. (S)-lactaldehyde:NAD+ oxidoreductase (rxn01053_c0), EC 1.2.1.-, 1.2.1.21, 1.2.1.22
   H2O + NAD + L-Lactaldehyde <-> NADH + 2 H+ + L-Lactate  (cytosol_0)
   Genes: Lelliottia_amnigena_S3_bc3__testmultiplegenomes.RAST.CDS.2438 or Lelliottia_amnigena_S3_bc3__testmultiplegenomes.RAST.CDS.4743 or Lelliottia_amnigena_S3_bc3__testmultiplegenomes.RAST.CDS.2700

13. Acetyl phosphate phosphohydrolase (rxn00227_c0), EC 3.6.1.7
   H2O + Acetylphosphate -> Phosphate + Acetate + H+  (cytosol_0)
   Genes: Lelliottia_amnigena_S3_bc3__testmultiplegenomes.RAST.CDS.4095 or Lelliottia_amnigena_S3_bc3__testmultiplegenomes.RAST.CDS.1450

Genes: Lelliottia_amnigena_S3_bc3__testmultiplegenomes.RAST.CDS.978, Lelliottia_amnigena_S3_bc3__testmultiplegenomes.RAST.CDS.979, Lelliottia_amnigena_S3_bc3__testmultiplegenomes.RAST.CDS.4413, Lelliottia_amnigena_S3_bc3__testmultiplegenomes.RAST.CDS.4412, Lelliottia_amnigena_S3_bc3__testmultiplegenomes.RAST.CDS.2384, Lelliottia_amnigena_S3_bc3__testmultiplegenomes.RAST.CDS.916, Lelliottia_amnigena_S3_bc3__testmultiplegenomes.RAST.CDS.4725, Lelliottia_amnigena_S3_bc3__testmultiplegenomes.RAST.CDS.75, Lelliottia_amnigena_S3_bc3__testmultiplegenomes.RAST.CDS.1147, Lelliottia_amnigena_S3_bc3__testmultiplegenomes.RAST.CDS.3374, Lelliottia_amnigena_S3_bc3__testmultiplegenomes.RAST.CDS.3931, Lelliottia_amnigena_S3_bc3__testmultiplegenomes.RAST.CDS.1858, Lelliottia_amnigena_S3_bc3__testmultiplegenomes.RAST.CDS.4027, Lelliottia_amnigena_S3_bc3__testmultiplegenomes.RAST.CDS.2786, Lelliottia_amnigena_S3_bc3__testmultiplegenomes.RAST.CDS.4470, Lelliottia_amnigena_S3_bc3__testmultiplegenomes.RAST.CDS.2684, Lelliottia_amnigena_S3_bc3__testmultiplegenomes.RAST.CDS.2438, Lelliottia_amnigena_S3_bc3__testmultiplegenomes.RAST.CDS.4743, Lelliottia_amnigena_S3_bc3__testmultiplegenomes.RAST.CDS.2700, Lelliottia_amnigena_S3_bc3__testmultiplegenomes.RAST.CDS.4095, Lelliottia_amnigena_S3_bc3__testmultiplegenomes.RAST.CDS.1450